Oxidative phosphorylation in Saccharopolyspora hirsuta

Class: Energy metabolism. Proteins placed by automatic annotation (unreviewed entries).

Member: cytochrome-c oxidase (EC 7.1.1.9). Genes: ctaD (F1721_26575, A0A5M7BI23), ctaD (F1721_05545, A0A5M7C753)
  4 Fe(II)-[cytochrome c] + O2 + 8 H(+)(in) = 4 Fe(III)-[cytochrome c] + 2 H2O + 4 H(+)(out) [RHEA:11436]
